Thiamine diphosphate biosynthesis in Rhizobium rhizogenes K84

Class: Cofactor biosynthesis. Proteins placed by automatic annotation (unreviewed entries).

Sub-pathway: thiamine phosphate from 4-amino-2-methyl-5-diphosphomethylpyrimidine and 4-methyl-5-(2-phosphoethyl)-thiazole
Step 1 of 1: thiamine phosphate synthase (EC 2.5.1.3). Genes: thiEe (Arad_9220, B9JK66)
  4-methyl-5-(2-phosphooxyethyl)-thiazole + 4-amino-2-methyl-5-(diphosphooxymethyl)pyrimidine + H(+) = thiamine phosphate + diphosphate [RHEA:22328]
  2-(2-carboxy-4-methylthiazol-5-yl)ethyl phosphate + 4-amino-2-methyl-5-(diphosphooxymethyl)pyrimidine + 2 H(+) = thiamine phosphate + CO2 + diphosphate [RHEA:47848]
  2-[(2R,5Z)-2-carboxy-4-methylthiazol-5(2H)-ylidene]ethyl phosphate + 4-amino-2-methyl-5-(diphosphooxymethyl)pyrimidine + 2 H(+) = thiamine phosphate + CO2 + diphosphate [RHEA:47844]
Step 1 of 1: thiamine phosphate synthase (EC 2.5.1.3). Genes: thiEb (Arad_7391, B9JMX7)
  2-[(2R,5Z)-2-carboxy-4-methylthiazol-5(2H)-ylidene]ethyl phosphate + 4-amino-2-methyl-5-(diphosphooxymethyl)pyrimidine + 2 H(+) = thiamine phosphate + CO2 + diphosphate [RHEA:47844]
  2-(2-carboxy-4-methylthiazol-5-yl)ethyl phosphate + 4-amino-2-methyl-5-(diphosphooxymethyl)pyrimidine + 2 H(+) = thiamine phosphate + CO2 + diphosphate [RHEA:47848]
  4-methyl-5-(2-phosphooxyethyl)-thiazole + 4-amino-2-methyl-5-(diphosphooxymethyl)pyrimidine + H(+) = thiamine phosphate + diphosphate [RHEA:22328]

Not placed at a step:
Other members. Genes: thiD (Arad_9221, B9JK67), thiO (Arad_7396, B9JMY0)
